Glycerophospholipid metabolism in Leptotrichia shahii

Class: Membrane lipid metabolism. Proteins placed by automatic annotation (unreviewed entries).

Member: glycerol-3-phosphate dehydrogenase [NAD(P)(+)] (EC 1.1.1.94); glycerol-3-phosphate dehydrogenase (NAD(+)) (EC 1.1.1.8). Genes: gpsA (JCM16776_0899, A0A510JMV4)
  sn-glycerol 3-phosphate + NAD(+) = dihydroxyacetone phosphate + NADH + H(+) [RHEA:11092]
  sn-glycerol 3-phosphate + NADP(+) = dihydroxyacetone phosphate + NADPH + H(+) [RHEA:11096]
